Organism: Actinacidiphila reveromycinica. Proteins placed by automatic annotation (unreviewed entries).

Sub-pathway: L-glutamate 5-semialdehyde from L-glutamate
Step 1 of 2: glutamate 5-kinase (EC 2.7.2.11). Genes: proB (RVR_3102, A0A7U3URF3)
  L-glutamate + ATP = L-glutamyl 5-phosphate + ADP [RHEA:14877]
Step 2 of 2: glutamate-5-semialdehyde dehydrogenase (EC 1.2.1.41). Genes: proA (RVR_3099, A0A7U3VN79)
  L-glutamate 5-semialdehyde + phosphate + NADP(+) = L-glutamyl 5-phosphate + NADPH + H(+) [RHEA:19541]

Sub-pathway: L-proline from L-glutamate 5-semialdehyde
Step 1 of 1: pyrroline-5-carboxylate reductase (EC 1.5.1.2). Genes: proC (RVR_5936, A0A7U3VQ52)
  L-proline + NAD(+) = (S)-1-pyrroline-5-carboxylate + NADH + 2 H(+) [RHEA:14105]
  L-proline + NADP(+) = (S)-1-pyrroline-5-carboxylate + NADPH + 2 H(+) [RHEA:14109]

Not placed at a step:
Other members. Genes: RVR_6364 (A0A7U3VQD2)

Pathway: L-proline biosynthesis (amino-acid biosynthesis) in Actinacidiphila reveromycinica.
